Organism: Nicotiana tabacum
Source: PlantRegMap (part 1 of 2)

Genes with the motif in their promoter (2753):
LOC107807572, LOC107812108, LOC107790030, LOC107801276, LOC107811782, LOC107797444, LOC107773028, LOC107778870, LOC107794410, LOC107828735, LOC107776894, LOC107800536, LOC107827000, LOC107802626, LOC107762045, LOC107794364, LOC107804107, LOC107760631, LOC107760784, LOC107796943, LOC107779932, LOC107772607, LOC107771714, LOC107826650, LOC107814596,
LOC107761417, LOC107827585, LOC107807474, LOC107824725, LOC107811784, LOC107800538, LOC107796677, LOC107764794, LOC107786999, TRNAD-GUC, LOC107788899, LOC107777269, LOC107810787, LOC107768071, LOC107823121, LOC107765447, LOC107763856, LOC107782340, LOC107819711, LOC107773934, LOC107831388, LOC107780455, LOC107825356, LOC107775329, LOC107814618,
LOC107828666, LOC107796078, LOC107788183, LOC107782087, LOC107796268, LOC107778375, LOC107763963, LOC107805689, LOC107829192, LOC107790280, LOC107814585, LOC107769840, LOC107785282, LOC107784581, LOC107797713, LOC107769545, LOC107802685, LOC107822761, LOC107793273, LOC107824951, LOC107771822, LOC107764188, LOC107816387, LOC107827704, LOC107787264,
LOC107790224, LOC107828483, LOC107785377, LOC107820417, LOC107786718, LOC107810745, LOC107801293, LOC107795472, LOC107785247, LOC107797064, LOC107783766, LOC107791717, LOC107783083, LOC107775580, LOC107815523, LOC107794639, LOC107826391, LOC107806231, LOC107798464, LOC107798547, LOC107787701, LOC107831688, LOC107782802, LOC107818172, LOC107769404,
LOC107804947, LOC107810498, LOC107811405, LOC107781085, LOC107780568, LOC107829671, LOC107780264, LOC107805238, LOC107764326, LOC107826303, LOC107780085, LOC107823281, rps4, LOC107815112, LOC107810667, LOC107805635, LOC107790466, LOC107809526, LOC107818505, LOC107793104, LOC107763502, LOC107763206, LOC107828844, LOC107821388, LOC107765239,
LOC107766303, LOC107760731, LOC107810077, LOC107799667, LOC107792102, LOC107768390, LOC107770943, LOC107811136, LOC107781244, LOC107766386, LOC107819601, LOC107763882, LOC107797772, LOC107797486, LOC107773184, LOC107797063, LOC107811712, LOC107803505, LOC107774086, LOC107819976, LOC107780113, LOC107792134, LOC107832542, LOC107830052, LOC107786311,
LOC107817539, LOC107765365, LOC107802073, LOC107830364, LOC107828571, LOC107762129, LOC107802830, LOC107802301, LOC107759828, LOC107824990, LOC107812262, LOC107831313, LOC107784571, LOC107801532, LOC107800745, LOC107800032, LOC107781247, LOC107803949, LOC107806052, LOC107788737, LOC107769478, LOC107810165, LOC107829990, LOC107781793, LOC107762854,
LOC107770366, LOC107793461, LOC107779077, LOC107814118, LOC107762888, LOC107817674, LOC107796865, LOC107770221, LOC107820098, LOC107769425, LOC107783635, LOC107799876, LOC107825163, LOC107832195, LOC107799617, LOC107798784, LOC107807424, LOC107831043, LOC107774909, LOC107788179, LOC107787342, LOC107777635, LOC107799511, LOC107821210, LOC107774124,
LOC107801540, LOC107808935, LOC107803667, LOC107761947, LOC107776372, LOC107831941, LOC107820281, LOC107766580, LOC107763223, LOC107832761, LOC107760141, LOC107782795, TRNAT-AGU, LOC107791722, LOC107812921, LOC107793620, LOC107777951, LOC107816520, LOC107777152, LOC107798979, LOC107790167, LOC107768565, LOC107832840, LOC107820848, LOC107830125,
LOC107818452, LOC107818331, LOC107765499, LOC107808073, LOC107804381, LOC107827989, LOC107818598, LOC107784319, LOC107805714, LOC107789562, LOC107807967, LOC107804714, LOC107813362, LOC107780087, rps14, LOC107829340, LOC107759076, LOC107791216, LOC107792128, LOC107795016, LOC107799510, LOC107817405, LOC107787180, cob, trnT,
LOC107763434, LOC107832275, LOC107798750, LOC107830579, LOC107796491, LOC107804123, LOC107794604, LOC107793824, LOC107811962, LOC107768747, LOC107793484, LOC107782651, LOC107761178, LOC107822702, LOC107824835, LOC107793775, LOC107784442, LOC107793716, LOC107817943, LOC107761899, LOC107815217, LOC107815218, LOC107801749, LOC107807723, LOC107767337,
LOC107771543, LOC107759850, LOC107795951, LOC107771727, LOC107800142, LOC107813936, LOC107781712, LOC107760575, LOC107817113, LOC107764121, LOC107828134, LOC107762843, LOC107814844, LOC107815655, LOC107822030, LOC107782338, LOC107793335, LOC107768028, LOC107832516, LOC107794197, LOC107826563, LOC107824289, LOC107762559, LOC107814791, LOC107819965,
TRNAS-GCU, LOC107818865, LOC107796588, LOC107792178, LOC107764814, LOC107776899, LOC107776328, LOC107771592, LOC107812913, LOC107774453, LOC107826198, LOC107777242, LOC107801973, LOC107811949, LOC107818034, LOC107770567, LOC107832752, LOC107817673, LOC107797456, LOC107822593, LOC107828071, LOC107815228, LOC107823304, LOC107802166, LOC107814886,
LOC107795342, LOC107766447, LOC107832423, LOC107811210, LOC107820671, LOC107795569, LOC107781109, LOC107770741, LOC107827896, LOC107823222, LOC107759846, LOC107816320, LOC107822263, LOC107809445, LOC107771221, LOC107802340, LOC107809987, LOC107799365, LOC107805866, LOC107783067, LOC107806749, LOC107818015, LOC107769029, LOC107775222, LOC107800806,
LOC107765335, LOC107785043, LOC107778570, rps10, LOC107795426, LOC107782983, LOC107806017, LOC107763197, LOC107812636, LOC107784499, LOC107767763, LOC107758918, LOC107789468, LOC107812621, LOC107818333, LOC107760381, LOC107766739, LOC107811778, LOC107812740, LOC107774165, LOC107802926, LOC107818217, LOC107771212, LOC107820548, LOC107801977,
orf104, LOC107799288, LOC107788624, LOC107813104, LOC107784682, LOC107805314, LOC107771471, LOC107763915, LOC107810002, LOC107812133, LOC107804452, LOC107775186, LOC107828880, LOC107792040, LOC107810231, LOC107792688, LOC107799314, LOC107788246, LOC107819829, LOC107795462, LOC107796001, LOC107795502, LOC107790265, LOC107771387, LOC107769200,
LOC107828659, nad4, LOC107806901, LOC107819572, LOC107820227, LOC107762079, LOC107832145, LOC107804250, LOC107771558, cox1, LOC107785670, LOC107825707, LOC107790300, LOC107830469, LOC107764129, LOC107832016, LOC107801320, LOC107794557, LOC107805570, LOC107781920, LOC107762106, LOC107771467, LOC107800314, LOC107776628, LOC107831205,
LOC107759634, LOC107786204, LOC107825794, LOC107797613, LOC107807632, LOC107815959, LOC107800531, LOC107817419, LOC107820467, LOC107816409, LOC107779393, LOC107792960, LOC107796636, LOC107795055, LOC107806324, LOC107767644, LOC107791705, LOC107804135, LOC107827320, LOC107796573, LOC107823096, LOC107769504, LOC107821665, LOC107831865, LOC107817265,
LOC107800191, LOC107786474, LOC107773202, LOC107782341, LOC107802720, LOC107765113, LOC107795964, LOC107811396, LOC107784307, LOC107807770, LOC107780807, LOC107809624, LOC107818292, LOC107780221, LOC107793528, LOC107823905, LOC107785939, LOC107767110, LOC107772644, LOC107783933, LOC107797102, LOC107832846, LOC107819599, LOC107824117, LOC107805016,
LOC107811038, LOC107783409, LOC107780164, LOC107819510, LOC107777432, LOC107817788, LOC107808235, LOC107800859, LOC107796748, LOC107769251, LOC107771243, LOC107795907, LOC107763439, orf138c, LOC107761015, LOC107780686, LOC107770253, LOC107789134, LOC107771024, LOC107809091, LOC107810519, LOC107782169, LOC107771213, LOC107759150, LOC107763344,
LOC107820404, LOC107787445, LOC107791861, LOC107787313, LOC107805271, LOC107775543, LOC107802572, LOC107793367, LOC107819669, LOC107822060, LOC107830681, LOC107778788, LOC107803859, LOC107789315, LOC107817041, LOC107782289, LOC107763788, LOC107832401, LOC107763184, LOC107825488, LOC107827662, LOC107831855, LOC107823563, LOC107804277, LOC107767368,
LOC107784220, LOC107823732, LOC107779104, LOC107787118, LOC107799211, LOC107818849, LOC107765678, LOC107767343, LOC107798495, LOC107828419, LOC107827820, LOC107782039, LOC107764107, LOC107780910, LOC107828586, LOC107762630, LOC107802828, LOC107822852, LOC107809816, LOC107795688, LOC107792702, LOC107764824, LOC107796949, LOC107775089, LOC107804811,
LOC107765414, LOC107830101, LOC107782310, orf112a, LOC107762227, LOC107802108, LOC107783673, LOC107803751, LOC107814531, LOC107765715, LOC107786595, LOC107784213, orf171, LOC107779461, LOC107827349, LOC107761253, LOC107767350, atp1, LOC107783472, LOC107807869, LOC107779208, LOC107759312, LOC107796240, LOC107759966, LOC107771615,
LOC107762501, LOC107794219, LOC107802767, LOC107801858, TRNAK-UUU, LOC107771782, LOC107792028, LOC107786594, LOC107779058, LOC107785032, LOC107763851, LOC107793733, LOC107763084, LOC107800518, LOC107815957, LOC107760348, LOC107773528, LOC107782175, LOC107808969, LOC107792971, orf214, LOC107830554, LOC107780806, LOC107798661, LOC107812081,
LOC107787792, LOC107818231, LOC107780319, LOC107817636, LOC107827580, LOC107812782, LOC107785728, LOC107773670, LOC107783058, LOC107780840, LOC107823774, LOC107825373, LOC107767157, LOC107759056, LOC107828236, LOC107825516, LOC107803077, LOC107802085, LOC107814047, LOC107820653, LOC107820963, LOC107784681, LOC107766611, LOC107783758, LOC107801883,
LOC107807366, LOC107815062, LOC107809815, LOC107779110, LOC107823840, LOC107817482, LOC107783938, LOC107810006, LOC107819190, LOC107810614, LOC107785722, LOC107795633, LOC107823067, LOC107818548, LOC107769066, LOC107797042, LOC107778317, LOC107827512, LOC107762505, LOC107793471, LOC107763088, LOC107781030, LOC107812361, LOC107830862, TRNAT-CGU,
LOC107770611, LOC107802973, LOC107827435, LOC107804934, LOC107766871, LOC107818668, LOC107825631, LOC107763774, LOC107762067, LOC107827814, LOC107768389, LOC107776211, LOC107796438, LOC107803747, LOC107783803, LOC107764902, LOC107801272, LOC107822810, LOC107826945, LOC107781819, LOC107773475, LOC107809984, LOC107766296, LOC107820031, LOC107799888,
LOC107827532, LOC107799898, LOC107803112, LOC107832054, LOC107804695, LOC107799819, LOC107784632, LOC107784034, LOC107777046, LOC107815434, LOC107806491, LOC107828141, LOC107822651, LOC107798788, LOC107810197, LOC107786231, LOC107800956, LOC107783856, LOC107820888, LOC107795606, LOC107794358, LOC107768225, LOC107796657, LOC107825093, LOC107788650,
LOC107765408, LOC107785586, LOC107800719, LOC107783930, LOC107806275, LOC107772823, LOC107822190, LOC107786605, LOC107828753, LOC107820976, LOC107808597, LOC107813327, LOC107832150, LOC107829124, LOC107778785, LOC107792814, LOC107812532, TRNAR-UCU, LOC107818122, LOC107826453, LOC107787246, LOC107810062, LOC107766383, LOC107825366, LOC107795623,
LOC107795996, LOC107760961, LOC107804268, LOC107778964, LOC107821423, LOC107763300, LOC107817803, LOC107797445, LOC107765598, LOC107811845, LOC107791441, TRNAL-CAG, LOC107787931, LOC107817549, LOC107779739, LOC107792888, LOC107759431, LOC107794975, LOC107820388, LOC107827400, LOC107760415, LOC107769724, LOC107763652, LOC107828129, LOC107811679,
LOC107819129, LOC107797188, LOC107829846, LOC107795269, LOC107785757, LOC107807704, LOC107767708, LOC107827484, LOC107762306, LOC107776084, LOC107771223, LOC107782154, LOC107792895, LOC107798872, LOC107795830, LOC107805492, LOC107799585, LOC107767090, LOC107820549, LOC107784497, LOC107819124, LOC107774538, LOC107803119, LOC107816560, LOC107815055,
LOC107809942, LOC107811287, LOC107815177, LOC107809980, LOC107806363, LOC107821591, LOC107808988, LOC107813260, LOC107780733, LOC107776062, LOC107802021, LOC107797841, LOC107772201, LOC107808465, LOC107794870, LOC107829012, LOC107781515, LOC107826711, LOC107798567, LOC107767996, LOC107768598, LOC107765333, LOC107767977, LOC107780533, LOC107824254,
LOC107770807, LOC107786934, LOC107820924, LOC107817421, LOC107821655, LOC107780965, LOC107762397, LOC107807804, LOC107809709, LOC107765501, LOC107804993, LOC107832303, LOC107764412, LOC107781844, LOC107769318, LOC107816014, LOC107802162, LOC107796553, LOC107774844, LOC107822301, LOC107797110, LOC107831045, LOC107759086, LOC107787692, LOC107804146,
LOC107824366, LOC107792826, LOC107813503, LOC107780095, LOC107830444, LOC107807588, LOC107775903, LOC107781874, LOC107809612, LOC107829470, LOC107786024, LOC107796693, LOC107819514, LOC107760652, LOC107805632, LOC107809863, LOC107809839, LOC107815147, LOC107772180, LOC107783799, LOC107774216, LOC107810007, LOC107771967, LOC107787027, LOC107791583,
LOC107768506, LOC107802635, LOC107826184, LOC107801199, LOC107782882, LOC107787853, LOC107780589, LOC107769341, LOC107794229, LOC107774033, LOC107785164, LOC107784214, LOC107831034, LOC107810440, LOC107821068, LOC107782612, LOC107817951, LOC107775243, LOC107772766, LOC107778189, LOC107817212, LOC107791402, LOC107818208, LOC107821948, LOC107817267,
LOC107788731, LOC107788675, LOC107800167, LOC107782040, LOC107772118, LOC107793993, LOC107788808, LOC107771786, LOC107814297, LOC107766105, LOC107768363, LOC107812737, LOC107761324, LOC107822152, LOC107806927, LOC107830466, LOC107779363, LOC107762019, LOC107831185, LOC107759778, LOC107826845, LOC107780535, LOC107805259, LOC107792229, LOC107771354,
LOC107802277, LOC107810462, LOC107779141, LOC107797466, LOC107816434, LOC107766883, LOC107823809, LOC107793212, LOC107806219, LOC107803078, LOC107809930, LOC107780282, LOC107778476, LOC107827485, LOC107801854, LOC107821617, LOC107766602, LOC107768469, LOC107763781, LOC107780793, LOC107770449, LOC107809742, LOC107817167, LOC107801242, LOC107811117,
LOC107823627, LOC107818634, LOC107821686, LOC107765354, LOC107785366, LOC107784345, LOC107791696, LOC107810663, LOC107780983, LOC107811479, LOC107827902, LOC107806135, LOC107818915, LOC107759081, LOC107820062, LOC107769010, LOC107801309, LOC107761664, LOC107814755, LOC107814360, LOC107765579, LOC107769263, LOC107802205, LOC107807388, LOC107759200,
LOC107799874, LOC107824066, LOC107826115, LOC107794071, LOC107823410, LOC107805832, LOC107778073, LOC107786847, LOC107765034, LOC107827825, LOC107825026, LOC107805049, LOC107804834, LOC107823343, LOC107771797, LOC107761553, LOC107814637, LOC107801653, orf118, LOC107828179, LOC107792056, LOC107775409, LOC107809519, LOC107812610, LOC107808689,
LOC107808612, LOC107797559, LOC107774737, LOC107818963, LOC107766387, LOC107780973, LOC107810632, LOC107804136, LOC107779804, LOC107817730, LOC107809381, LOC107779001, LOC107771422, LOC107804072, LOC107798135, LOC107759160, LOC107765735, LOC107771595, LOC107759998, LOC107797676, LOC107771421, LOC107793353, LOC107820624, LOC107772701, LOC107819911,
LOC107793935, LOC107791605, LOC107828116, LOC107810489, LOC107770947, LOC107812213, LOC107827865, LOC107817607, LOC107811781, LOC107826637, LOC107815326, LOC107831879, LOC107794519, LOC107807857, LOC107790832, LOC107760115, LOC107815849, LOC107816707, LOC107774502, LOC107776540, LOC107829693, LOC107783086, LOC107824176, LOC107787420, LOC107830551,
LOC107813607, LOC107787932, LOC107769901, LOC107826467, LOC107759109, LOC107774857, LOC107773734, LOC107770370, LOC107761045, LOC107800691, LOC107822648, LOC107760319, LOC107796777, LOC107765214, LOC107760962, LOC107806733, LOC107830381, LOC107811213, LOC107789232, LOC107779012, LOC107818602, LOC107812892, LOC107768297, LOC107792721, LOC107764734,
LOC107766195, LOC107762244, LOC107830953, LOC107787304, LOC107803969, LOC107803958, LOC107810329, LOC107777934, LOC107792157, LOC107832318, LOC107791171, LOC107821810, LOC107801985, LOC107826438, LOC107811704, LOC107780556, LOC107777392, LOC107788139, LOC107771110, LOC107768527, LOC107775636, LOC107807612, LOC107762653, LOC107800240, LOC107783115,
LOC107787725, LOC107795184, LOC107814643, LOC107787745, LOC107771462, LOC107808117, LOC107772182, LOC107807163, LOC107776538, LOC107804110, LOC107765587, LOC107767326, LOC107766119, LOC107822684, LOC107768394, LOC107777547, LOC107830390, LOC107802530, LOC107813568, LOC107794571, orf125g, LOC107784578, LOC107759535, LOC107812058, LOC107781680,
LOC107809517, LOC107798985, LOC107778828, LOC107765900, LOC107812519, LOC107788067, LOC107821871, LOC107770919, LOC107774742, LOC107792237, LOC107815407, LOC107819391, LOC107775776, LOC107826324, LOC107800018, LOC107762459, LOC107828249, LOC107817686, LOC107766108, LOC107809265, LOC107820273, LOC107761277, LOC107827167, LOC107798367, LOC107769544,
LOC107825160, LOC107807348, LOC107779462, LOC107802930, LOC107768091, LOC107781463, LOC107828519, LOC107785040, LOC107827596, LOC107775910, LOC107792862, LOC107760401, LOC107829214, LOC107817624, LOC107779423, LOC107785960, LOC107797033, LOC107767989, LOC107814680, LOC107790475, LOC107790388, LOC107797190, LOC107791038, LOC107795063, LOC107786332,
LOC107789573, LOC107758923, LOC107827351, LOC107774346, LOC107761819, LOC107802219, LOC107799846, LOC107769122, LOC107769419, LOC107830474, LOC107822291, LOC107763894, LOC107806092, LOC107787712, LOC107786976, LOC107769097, LOC107824387, LOC107776835, LOC107772910, LOC107783540, LOC107775492, LOC107810910, LOC107775947, LOC107775346, LOC107762938,
LOC107791551, LOC107793989, LOC107789991, LOC107783085, LOC107797072, LOC107804884, LOC107827513, LOC107789068, LOC107823632, LOC107784605, LOC107811334, LOC107769902, LOC107807235, LOC107798366, LOC107762686, LOC107825415, LOC107759371, LOC107776863, LOC107808118, LOC107769275, LOC107823374, LOC107819847, LOC107784901, LOC107831755, LOC107808297,
LOC107774945, LOC107815869, LOC107820077, LOC107820668, LOC107784301, LOC107802823, LOC107785381, LOC107812429, LOC107811181, LOC107796996, LOC107813689, LOC107793961, LOC107800391, LOC107782352, LOC107811687, LOC107800803, LOC107803757, LOC107810320, LOC107830296, LOC107827999, LOC107795717, LOC107801695, LOC107786477, LOC107787153, LOC107787393,
LOC107781692, LOC107811809, LOC107790646, LOC107815960, LOC107814471, LOC107784358, LOC107797097, LOC107795599, LOC107786333, LOC107819940, LOC107763263, LOC107770821, LOC107786744, LOC107780563, LOC107774851, LOC107805137, LOC107804898, LOC107787655, LOC107770509, LOC107771082, LOC107767020, LOC107799002, LOC107790918, LOC107802862, LOC107815714,
LOC107781275, LOC107791291, LOC107823552, LOC107773320, LOC107829142, LOC107775068, LOC107769415, LOC107786628, LOC107786289, LOC107830636, LOC107820110, LOC107814465, LOC107804157, LOC107795870, LOC107813786, LOC107817813, LOC107812088, LOC107821876, LOC107771977, LOC107820190, LOC107777200, LOC107799090, LOC107775108, LOC107760490, LOC107825347,
LOC107823772, LOC107776530, LOC107790889, LOC107785832, LOC107783571, LOC107802460, LOC107779615, LOC107776550, LOC107826134, LOC107777683, LOC107820861, LOC107766581, LOC107807402, LOC107820681, LOC107783709, LOC107802513, LOC107808931, LOC107776557, LOC107790730, LOC107785181, LOC107819889, LOC107782967, LOC107772976, LOC107820922, TRNAR-ACG,
LOC107767809, LOC107780755, LOC107832425, LOC107766475, LOC107806501, LOC107791185, LOC107791268, LOC107809827, LOC107830350, LOC107801341, LOC107815755, LOC107788380, orf152, LOC107820514, LOC107804241, LOC107764048, LOC107773771, LOC107785345, LOC107831399, LOC107806173, LOC107768504, LOC107783560, LOC107768682, LOC107808800, LOC107805356,
LOC107827056, LOC107782764, LOC107768059, LOC107818846, LOC107784480, LOC107800013, LOC107810166, LOC107820599, LOC107804077, LOC107786499, LOC107770353, LOC107811212, LOC107815756, LOC107772218, LOC107830197, LOC107798142, LOC107776218, LOC107761542, LOC107793983, LOC107794854, LOC107778488, LOC107760742, LOC107799691, LOC107779037, LOC107820422,
LOC107759545, LOC107793897, LOC107770885, LOC107768756, LOC107790545, LOC107770347, LOC107805387, LOC107817516, LOC107766082, LOC107763757, LOC107780280, LOC107822598, LOC107792108, LOC107764594, LOC107816300, LOC107761740, LOC107768627, LOC107776778, LOC107817810, LOC107812426, LOC107829206, LOC107764235, LOC107802568, LOC107818380, LOC107785513,
LOC107765509, LOC107823712, LOC107781102, LOC107760675, LOC107771936, LOC107824141, LOC107807261, LOC107778925, LOC107799285, LOC107807076, LOC107810086, LOC107814756, TRNAM-CAU, LOC107824197, LOC107829905, LOC107800398, LOC107801766, LOC107759084, LOC107817759, LOC107829943, LOC107765326, LOC107796707, LOC107809351, LOC107814932, LOC107781824

Regulon: LOC107826452 targets
